Propanoate degradation in Streptomyces nigrescens

Class: Organic acid metabolism. Proteins placed by automatic annotation (unreviewed entries).

Member: 3-isopropylmalate dehydratase (EC 4.2.1.33). Genes: leuC (Sliba_22980, A0A640TJ40)
  (2R,3S)-3-isopropylmalate = (2S)-2-isopropylmalate [RHEA:32287]
